Organism: Rattus norvegicus

Inferred computationally, by protein orthology, from the curated human pathway; names of forms and residue numbers follow that pathway's proteins.

Steps (the source gives no order):

Reaction 1: ATM phosphorylates ZNF420
LOC134478826(1-688) + ATP -> phospho-LOC134478826 + ADP
Compartment: nucleoplasm
Enzyme or catalyst: phospho-Atm, protein serine/threonine kinase activity (EC 2.7.11.-)
Where:
  phospho-LOC134478826: with O-phospho-L-serine at 68
  phospho-Atm: with O-phospho-L-serine at 1981, N6-acetyl-L-lysine at 3016
Evidence (PubMed): 22334068, 19377469
Follows, from another pathway: MRN activates ATM

Reaction 2: STEAP3 binds BNIP3L
Q4G086 [mitochondrial outer membrane] + STEAP3 [endosome membrane] -> STEAP3:BNIP3L [mitochondrial outer membrane]
Where:
  STEAP3:BNIP3L = complex of Q4G086, STEAP3
Evidence (PubMed): 25080938, 12606722

Genes (4): Atm, LOC134478826, Q4G086, Steap3

Name of the pathway: TP53 Regulates Transcription of Genes Involved in Cytochrome C Release
Reactome R-RNO-6803204

Parent pathway: TP53 Regulates Transcription of Cell Death Genes

Evidence (PubMed): 22766503, 15735003, 15273740, 10807576, 15607964, 14729977, 11511362, 23365256, 18676979, 15126337, 12851404, 12402042, 12606722, 7834749, 11684014, 11463392